Path2Models BMID000000142014: Valine, leucine and isoleucine biosynthesis
Organism: Caldicellulosiruptor obsidiansis (strain ATCC BAA-2073 / strain OB47)
24 reactions and 21 genes.
The model assigns no subsystems; reactions are grouped by the KEGG pathway of their KEGG reaction, so a group may be only a fragment of its pathway. Arrows are two-way because the pipeline did not curate directions.

1. R03898, EC 4.2.1.35
   H2O + citraconate(2-) <-> D-erythro-3-methylmalate(2-)  (intracellular)
   Genes: COB47_1877 or COB47_1878

2. (2R,3S)-3-methylmalate:NAD+ oxidoreductase, EC 1.1.1.85, 1.1.1.n5
   NADH(2-) + CO(2) + 2-oxobutanoate <-> D-erythro-3-methylmalate(2-) + NAD(+)  (intracellular)
   Genes: COB47_1876

3. 3-Isopropylmalate:NAD+ oxidoreductase, EC 1.1.1.85
   H(+) + NADH(2-) + (2S)-2-isopropyl-3-oxosuccinate(2-) <-> NAD(+) + (2R,3S)-3-isopropylmalate(2-)  (intracellular)
   Genes: COB47_1876 or MetaCyc_GH1S_1921_MONOMER

4. 3-Isopropylmalate hydro-lyase, EC 4.2.1.33
   (2R,3S)-3-isopropylmalate(2-) <-> 2-isopropylmaleate(2-) + H2O  (intracellular)
   Genes: COB47_1877 or COB47_1878 or MetaCyc_GH1S_1922_MONOMER or MetaCyc_GH1S_1923_MONOMER

5. 2-Isopropylmalate hydro-lyase, EC 4.2.1.33
   (2S)-2-isopropylmalate(2-) <-> 2-isopropylmaleate(2-) + H2O  (intracellular)
   Genes: COB47_1877 or COB47_1878 or MetaCyc_GH1S_1922_MONOMER or MetaCyc_GH1S_1923_MONOMER

6. L-leucine:NAD+ oxidoreductase (deaminating), EC 1.4.1.9
   H(+) + NADH(2-) + NH4(+) + 4-methyl-2-oxopentanoate <-> L-leucine zwitterion + H2O + NAD(+)  (intracellular)
   Genes: COB47_0620

7. L-Leucine:2-oxoglutarate aminotransferase, EC 2.6.1.42, 2.6.1.6, 2.6.1.67
   4-methyl-2-oxopentanoate + L-glutamate <-> L-leucine zwitterion + 2-oxoglutarate  (intracellular)
   Genes: COB47_0620 or MetaCyc_GH1S_630_MONOMER

8. L-Valine:2-oxoglutarate aminotransferase, EC 2.6.1.42, 2.6.1.6
   3-methyl-2-oxobutanoate + L-glutamate <-> L-valine zwitterion + 2-oxoglutarate  (intracellular)
   Genes: COB47_0620 or MetaCyc_GH1S_630_MONOMER

9. L-Isoleucine:2-oxoglutarate aminotransferase, EC 2.6.1.42, 2.6.1.67
   2-oxoglutarate + L-isoleucine zwitterion <-> (S)-3-methyl-2-oxovalerate + L-glutamate  (intracellular)
   Genes: COB47_0620 or MetaCyc_GH1S_630_MONOMER

10. (R)-2,3-Dihydroxy-3-methylpentanoate hydro-lyase, EC 4.2.1.9
   H2O + (S)-3-methyl-2-oxovalerate <-> (2R,3R)-2,3-dihydroxy-3-methylpentanoate  (intracellular)
   Genes: COB47_0621 or MetaCyc_GH1S_631_MONOMER

11. (R)-2,3-Dihydroxy-3-methylpentanoate:NADP+ oxidoreductase (isomerizing), EC 1.1.1.86
   H(+) + (R)-3-hydroxy-3-methyl-2-oxopentanoate + NADPH <-> (2R,3R)-2,3-dihydroxy-3-methylpentanoate + NADP(+)  (intracellular)
   Genes: COB47_0454

12. (R)-2,3-Dihydroxy-3-methylbutanoate:NADP+ oxidoreductase (isomerizing), EC 1.1.1.86
   H(+) + 3-hydroxy-3-methyl-2-oxobutanoate + NADPH <-> NADP(+) + 2,3-dihydroxy-3-methylbutanoate  (intracellular)
   Genes: COB47_0454

13. 2,3-Dihydroxy-3-methylbutanoate hydro-lyase, EC 4.2.1.9
   2,3-dihydroxy-3-methylbutanoate <-> H2O + 3-methyl-2-oxobutanoate  (intracellular)
   Genes: COB47_0621 or MetaCyc_GH1S_631_MONOMER

14. acetyl-CoA:3-methyl-2-oxobutanoate C-acetyltransferase (thioester-hydrolysing, carboxymethyl-forming), EC 2.3.3.13, 4.1.3.12
   H2O + acetyl-CoA(4-) + 3-methyl-2-oxobutanoate <-> H(+) + CoA + (2S)-2-isopropylmalate(2-)  (intracellular)
   Genes: COB47_0455 or COB47_0457 or MetaCyc_GH1S_463_MONOMER or MetaCyc_GH1S_465_MONOMER

15. L-Valine:pyruvate aminotransferase, EC 2.6.1.66
   3-methyl-2-oxobutanoate + L-alanine zwitterion <-> L-valine zwitterion + pyruvate  (intracellular)
   Genes: COB47_0620

16. pyruvate:2-oxobutanoate acetaldehydetransferase (decarboxylating), EC 2.2.1.6, 4.1.3.18
   H(+) + 2-oxobutanoate + pyruvate <-> (S)-2-hydroxy-2-ethyl-3-oxobutanoate + CO(2)  (intracellular)
   Genes: COB47_0452 or COB47_0453 or COB47_0622 or MetaCyc_GH1S_460_MONOMER or MetaCyc_GH1S_461_MONOMER or MetaCyc_GH1S_632_MONOMER

17. (S)-2-Aceto-2-hydroxybutanoate:NADP+ oxidoreductase (isomerizing), EC 1.1.1.86, 5.4.99.3
   (S)-2-hydroxy-2-ethyl-3-oxobutanoate <-> (R)-3-hydroxy-3-methyl-2-oxopentanoate  (intracellular)
   Genes: COB47_0454

18. pyruvate:pyruvate acetaldehydetransferase (decarboxylating), EC 2.2.1.6, 4.1.3.18
   H(+) + 2 pyruvate <-> CO(2) + 2-acetyllactate  (intracellular)
   Genes: COB47_0452 or COB47_0453 or COB47_0622 or MetaCyc_GH1S_460_MONOMER or MetaCyc_GH1S_461_MONOMER or MetaCyc_GH1S_632_MONOMER

19. 2-Acetolactate methylmutase, EC 1.1.1.86, 5.4.99.3
   3-hydroxy-3-methyl-2-oxobutanoate <-> 2-acetyllactate  (intracellular)
   Genes: COB47_0454

20. R01652, EC 1.1.1.85
   H(+) + (2S)-2-isopropyl-3-oxosuccinate(2-) <-> CO(2) + 4-methyl-2-oxopentanoate  (intracellular)
   Genes: COB47_1876

21. L-Valine:NAD+ oxidoreductase(deaminating), EC 1.4.1.23, 1.4.1.9
   H(+) + NADH(2-) + NH4(+) + 3-methyl-2-oxobutanoate <-> L-valine zwitterion + H2O + NAD(+)  (intracellular)
   Genes: COB47_0620

22. L-Isoleucine:NAD+ oxidoreductase(deaminating), EC 1.4.1.9
   H2O + L-isoleucine zwitterion + NAD(+) <-> H(+) + NADH(2-) + NH4(+) + (S)-3-methyl-2-oxovalerate  (intracellular)
   Genes: COB47_0620

23. L-threonine ammonia-lyase (2-oxobutanoate-forming), EC 4.3.1.19
   NH4(+) + 2-oxobutanoate <-> L-threonine zwitterion  (intracellular)

24. (R)-2-Methylmalate hydro-lyase, EC 4.2.1.35
   H2O + citraconate(2-) <-> D-citramalate(2-)  (intracellular)
   Genes: COB47_1877 or COB47_1878

Genes: COB47_0620, MetaCyc_GH1S_630_MONOMER, COB47_1877, COB47_1878, COB47_1876, COB47_0454, MetaCyc_GH1S_1922_MONOMER, MetaCyc_GH1S_1923_MONOMER, MetaCyc_GH1S_1921_MONOMER, COB47_0455, COB47_0457, MetaCyc_GH1S_463_MONOMER, MetaCyc_GH1S_465_MONOMER, COB47_0621, MetaCyc_GH1S_631_MONOMER, COB47_0452, COB47_0453, COB47_0622, MetaCyc_GH1S_460_MONOMER, MetaCyc_GH1S_461_MONOMER, MetaCyc_GH1S_632_MONOMER